EMBL GEMs Lysobacter capsici 55: Cysteine Metabolism
Organism: Lysobacter capsici 55
11 reactions and 18 genes.
The model file names no subsystems; reactions are grouped by the subsystem or pathway that their identifiers have in BiGG, VMH, KEGG or MetaCyc, so a group may be only a fragment of its pathway.

1. Alanyl aminopeptidase (cys-gly), EC 3.4.13.18
   Cys-Gly + H2O -> L-Cysteine + Glycine  (cytosol)
   Genes: WP_052756584.1 or WP_057922485.1 or WP_057922640.1

2. Cysteine synthase  Thiosulfate, EC 2.5.1.47, 2.5.1.49, 4.2.99.8
   O-Acetyl-L-serine + Reduced thioredoxin + Thiosulfate <-> Acetate + L-Cysteine + H+ + Sulfite + Oxidized thioredoxin  (cytosol)
   Genes: cysK

3. Sulfate adenyltransferase, EC 2.7.7.4
   ATP + GTP + H2O + Sulfate -> Adenosine 5'-phosphosulfate + GDP + Phosphate + Diphosphate  (cytosol)
   Genes: tuf or (WP_057920966.1 and WP_057923461.1)

4. Adenylyl-sulfate kinase, EC 2.7.1.25
   Adenosine 5'-phosphosulfate + ATP -> ADP + H+ + 3'-Phosphoadenylyl sulfate  (cytosol)
   Genes: WP_057921625.1

5. Phosphoadenylyl-sulfate reductase (thioredoxin), EC 1.8.4.8
   3'-Phosphoadenylyl sulfate + Reduced thioredoxin -> 2 H+ + Adenosine 3',5'-bisphosphate + Sulfite + Oxidized thioredoxin  (cytosol)
   Genes: trxA or WP_057920963.1 or WP_082124215.1 or (trxA and WP_057920963.1) or (WP_057920963.1 and WP_082124215.1)

6. 3',5'-bisphosphate nucleotidase, EC 3.1.3.7
   H2O + Adenosine 3',5'-bisphosphate -> AMP + Phosphate  (cytosol)
   Genes: WP_036112858.1

7. Phosphoadenylyl-sulfate reductase (glutaredoxin), EC 1.8.4.8
   Glutaredoxin (reduced) + 3'-Phosphoadenylyl sulfate -> Glutaredoxin (oxidized) + 2 H+ + Adenosine 3',5'-bisphosphate + Sulfite  (cytosol)
   Genes: grxD or WP_057920963.1 or WP_082124405.1 or (grxD and WP_057920963.1) or (WP_057920963.1 and WP_082124405.1)

8. Serine O-acetyltransferase, EC 2.3.1.30
   Acetyl-CoA + L-Serine <-> O-Acetyl-L-serine + Coenzyme A  (cytosol)
   Genes: sufT

9. Cysteine synthase, EC 2.5.1.65
   O-Acetyl-L-serine + Hydrogen sulfide -> Acetate + L-Cysteine + H+  (cytosol)
   Genes: WP_057920441.1 or WP_057920825.1 or cysK

10. Cysteine synthase, EC 2.5.1.47, 2.5.1.65
   O-Acetyl-L-serine + Hydrogen sulfide -> Acetate + L-Cysteine  (cytosol)
   Genes: cysK

11. O-acetyl-L-serine sulfhydrylase, EC 2.5.1.47
   O-Acetyl-L-serine + Thiosulfate -> Acetate + S-Sulfo-L-cysteine  (cytosol)
   Genes: WP_036101687.1 or cysK

Genes: WP_057921625.1, cysK, WP_052756584.1, WP_057922485.1, WP_057922640.1, WP_036112858.1, WP_057920441.1, WP_057920825.1, trxA, WP_057920963.1, WP_082124215.1, grxD, WP_082124405.1, tuf, WP_057920966.1, WP_057923461.1, sufT, WP_036101687.1